Organism: Rosa chinensis. Proteins placed by automatic annotation (unreviewed entries).

Sub-pathway: phosphatidylethanolamine from CDP-diacylglycerol
Step 1 of 2: CDP-diacylglycerol--serine O-phosphatidyltransferase (EC 2.7.8.8). Genes: RchiOBHm_Chr4g0434061 (A0A2P6R1E5)
  a CDP-1,2-diacyl-sn-glycerol + L-serine = a 1,2-diacyl-sn-glycero-3-phospho-L-serine + CMP + H(+) [RHEA:16913]
Step 2 of 2: phosphatidylserine decarboxylase (EC 4.1.1.65). Genes: RchiOBHm_Chr7g0203641 (A0A2P6P8I3), PSD2 (RchiOBHm_Chr7g0225351, A0A2P6PE23)
  a 1,2-diacyl-sn-glycero-3-phospho-L-serine + H(+) = a 1,2-diacyl-sn-glycero-3-phosphoethanolamine + CO2 [RHEA:20828]

Sub-pathway: phosphatidylethanolamine from ethanolamine
Step 2 of 3: ethanolamine-phosphate cytidylyltransferase (EC 2.7.7.14). Genes: RchiOBHm_Chr4g0398251 (A0A2P6QS81), RchiOBHm_Chr3g0459321 (A0A2P6R847)
  phosphoethanolamine + CTP + H(+) = CDP-ethanolamine + diphosphate [RHEA:24592]

Pathway: phosphatidylethanolamine biosynthesis (phospholipid metabolism) in Rosa chinensis.
